Cell cycle organisation > DNA replication > preinitiation > origin recognition complex > component ORC3
Zea mays, MapMan bin assignment (PLAZA 5.0)

Identifier: 13.2.1.1.3
Parent bin: Cell cycle organisation > DNA replication > preinitiation > origin recognition complex

Genes assigned to this bin (1):
- LOC542751 (origin recognition complex subunit 3)
